MapMan bin: RNA biosynthesis > RNA polymerase II-dependent transcription > transcription co-activation > SAGA complex > SPT recruitment module > component SPT20/ADA5
Species: Calamus simplicifolius
Database: MapMan bin assignment (PLAZA 5.0)
Identifier: 15.3.4.3.3.3
Parent bin: RNA biosynthesis > RNA polymerase II-dependent transcription > transcription co-activation > SAGA complex > SPT recruitment module

Genes assigned to this bin (5):
CALSI_Maker00004123, CALSI_Maker00039997, CALSI_Maker00048832, CALSI_Maker00048834, CALSI_Maker00049564
